Phosphatidylinositol signaling pathway in Aotus nancymaae

Class: Signal transduction. Proteins placed by automatic annotation (unreviewed entries).

Member. Genes: ENSANAG00000026584.1 (A0A2K5D938)
  1D-myo-inositol 3,4-bisphosphate + H2O = 1D-myo-inositol 3-phosphate + phosphate [RHEA:43388]
Member. Genes: ENSANAG00000026244.1 (A0A2K5D823)
  1D-myo-inositol 3,4-bisphosphate + H2O = 1D-myo-inositol 3-phosphate + phosphate [RHEA:43388]
  1D-myo-inositol 1,3,4-trisphosphate + H2O = 1D-myo-inositol 1,3-bisphosphate + phosphate [RHEA:43392]
Member. Genes: ENSANAG00000026244.1 (A0A2K5D804)
  1D-myo-inositol 1,3,4-trisphosphate + H2O = 1D-myo-inositol 1,3-bisphosphate + phosphate [RHEA:43392]
  1D-myo-inositol 3,4-bisphosphate + H2O = 1D-myo-inositol 3-phosphate + phosphate [RHEA:43388]
